GDP-alpha-D-mannose biosynthesis in Steinernema carpocapsae

Class: Nucleotide-sugar biosynthesis. Proteins placed by automatic annotation (unreviewed entries).

Sub-pathway: alpha-D-mannose 1-phosphate from D-fructose 6-phosphate
Step 1 of 2: mannose-6-phosphate isomerase (EC 5.3.1.8). Genes: L596_019237 (A0A4U5MPU7), L596_012661 (A0A4U5NXW3)
  D-mannose 6-phosphate = D-fructose 6-phosphate [RHEA:12356]
Step 2 of 2: phosphomannomutase (EC 5.4.2.8). Genes: L596_004737 (A0A4U8UYC0)
  alpha-D-mannose 1-phosphate = D-mannose 6-phosphate [RHEA:11140]

Not placed at a step:
Other members. Genes: L596_005057 (A0A4U8UZC3)
